Glycogen biosynthesis in Vibrio galatheae

Class: Glycan biosynthesis. Proteins placed by automatic annotation (unreviewed entries).

Member: glucose-1-phosphate adenylyltransferase (EC 2.7.7.27). Genes: glgC (TW81_08955, A0A0F4NJ32), glgC (TW81_05830, A0A0F4NL33)
  alpha-D-glucose 1-phosphate + ATP + H(+) = ADP-alpha-D-glucose + diphosphate [RHEA:12120]
Member: starch synthase (EC 2.4.1.21). Genes: glgA (TW81_08960, A0A0F4NJV0)
  [(1->4)-alpha-D-glucosyl](n) + ADP-alpha-D-glucose = [(1->4)-alpha-D-glucosyl](n+1) + ADP + H(+) [RHEA:18189]
Other members. Genes: glgB (TW81_14995, A0A0F4NH24)
